Organism: Duncaniella dubosii. Proteins placed by automatic annotation (unreviewed entries).

Sub-pathway: UMP from uridine
Step 1 of 1: uridine/cytidine kinase (EC 2.7.1.48). Genes: E7747_00670 (A0A4P7W0J9)
  cytidine + ATP = CMP + ADP + H(+) [RHEA:24674]
  uridine + ATP = UMP + ADP + H(+) [RHEA:16825]

Pathway: UMP biosynthesis via salvage pathway (pyrimidine metabolism) in Duncaniella dubosii.
